(R)-mevalonate biosynthesis in Cyanoderma ruficeps

Class: Metabolic intermediate biosynthesis. Proteins placed by automatic annotation (unreviewed entries).

Sub-pathway: (R)-mevalonate from acetyl-CoA
Step 2 of 3: hydroxymethylglutaryl-CoA synthase (EC 2.3.3.10). Genes: ENSCRFG00000004936.1 (A0A8C3P1M0), ENSCRFG00000008532.1 (A0A8C3QT81)
  acetoacetyl-CoA + acetyl-CoA + H2O = (3S)-3-hydroxy-3-methylglutaryl-CoA + CoA + H(+) [RHEA:10188]
Step 3 of 3: hydroxymethylglutaryl-CoA reductase (NADPH) (EC 1.1.1.34). Genes: ENSCRFG00000005775.1 (A0A8C3X771)
  (R)-mevalonate + 2 NADP(+) + CoA = (3S)-3-hydroxy-3-methylglutaryl-CoA + 2 NADPH + 2 H(+) [RHEA:15989]
